L-leucine biosynthesis in Roseinatronobacter thiooxidans

Class: Amino-acid biosynthesis. Proteins placed by automatic annotation (unreviewed entries).

Sub-pathway: L-leucine from 3-methyl-2-oxobutanoate
Step 1 of 4: 2-isopropylmalate synthase (EC 2.3.3.13). Genes: leuA (LY56_00233, A0A2W7RBM4)
  3-methyl-2-oxobutanoate + acetyl-CoA + H2O = (2S)-2-isopropylmalate + CoA + H(+) [RHEA:21524]
Step 2 of 4: 3-isopropylmalate dehydratase (EC 4.2.1.33). Genes: leuC (LY56_02457, A0A2W7PY43), leuD (LY56_02458, A0A2W7QS74)
  (2R,3S)-3-isopropylmalate = (2S)-2-isopropylmalate [RHEA:32287]
Step 3 of 4: 3-isopropylmalate dehydrogenase (EC 1.1.1.85). Genes: leuB (LY56_01630, A0A2W7QDW5)
  (2R,3S)-3-isopropylmalate + NAD(+) = 4-methyl-2-oxopentanoate + CO2 + NADH [RHEA:32271]
Step 4 of 4: branched-chain-amino-acid transaminase (EC 2.6.1.42). Genes: ilvE (LY56_01337, A0A2W7QPI2)
  L-leucine + 2-oxoglutarate = 4-methyl-2-oxopentanoate + L-glutamate [RHEA:18321]
  L-valine + 2-oxoglutarate = 3-methyl-2-oxobutanoate + L-glutamate [RHEA:24813]
  L-isoleucine + 2-oxoglutarate = (S)-3-methyl-2-oxopentanoate + L-glutamate [RHEA:24801]
